Organism: Snodgrassella alvi. Proteins placed by automatic annotation (unreviewed entries).

Sub-pathway: CoA from (R)-pantothenate
Step 1 of 5: pantothenate kinase (EC 2.7.1.33); biotin--[biotin carboxyl-carrier protein] ligase (EC 6.3.4.15). Genes: coaX (BHC54_01310, A0A2N9X995)
  (R)-pantothenate + ATP = (R)-4'-phosphopantothenate + ADP + H(+) [RHEA:16373]
  biotin + L-lysyl-[protein] + ATP = N(6)-biotinyl-L-lysyl-[protein] + AMP + diphosphate + H(+) [RHEA:11756]
Step 3 of 5: phosphopantothenoylcysteine decarboxylase (EC 4.1.1.36); phosphopantothenate--cysteine ligase (CTP) (EC 6.3.2.5). Genes: coaBC (BHC54_02835, A0A2N9X8A5)
  N-[(R)-4-phosphopantothenoyl]-L-cysteine + H(+) = (R)-4'-phosphopantetheine + CO2 [RHEA:16793]
  (R)-4'-phosphopantothenate + L-cysteine + CTP = N-[(R)-4-phosphopantothenoyl]-L-cysteine + CMP + diphosphate + H(+) [RHEA:19397]
Step 4 of 5: pantetheine-phosphate adenylyltransferase (EC 2.7.7.3). Genes: coaD (BHC54_07190, A0A2N9X575)
  (R)-4'-phosphopantetheine + ATP + H(+) = 3'-dephospho-CoA + diphosphate [RHEA:19801]
Step 5 of 5: dephospho-CoA kinase (EC 2.7.1.24). Genes: coaE (BHC54_00175, A0A2N9XA00)
  3'-dephospho-CoA + ATP = ADP + CoA + H(+) [RHEA:18245]

Pathway: coenzyme A biosynthesis (cofactor biosynthesis) in Snodgrassella alvi.
